Usp33
Organism: Rattus norvegicus (translated from human by orthology)
Identifier: F1LPJ7

Regulation collected from pathway and interaction resources:
- Binding partners, no direction known: Arrb2 [BioGRID, HINT, Lit-BM-17; PMID 19424180, 27835898, 19363159, 24377933]; Ddx56 [HPRD, SPIKE; PMID 16169070]; Dio2 [HINT, HPRD, Lit-BM-17; PMID 12865408, 17452445, 24196352]; Eif6 [HPRD, SPIKE; PMID 16169070]; Eloc [HPRD, SPIKE; PMID 11739384, 16189514]; Eloc-ps4 [HPRD, SPIKE; PMID 11739384, 16189514]; Selenbp1 [IntAct, Lit-BM-17; PMID 19118533]; Vhl [HINT, HPRD, Lit-BM-17; PMID 11739384, 19706539]